A KEGG organism pathway
Organism: Sphingobium sp. TKS (Prokaryotes > Bacteria > Alphaproteobacteria > Sphingobium)
Derived from the reference map by orthology, which does not show that the pathway is active here.

Reaction sequence 1 (genes listed for only part of it):
1) Tetrahydrofolate <=> 5,10-Methylenetetrahydrofolate. 5,10-Methylenetetrahydrofolate + Glycine + H2O <=> Tetrahydrofolate + L-Serine (R00945, EC 2.1.2.1). Catalysed by glycine hydroxymethyltransferase: glyA (K426_12340).
2) 5,10-Methylenetetrahydrofolate <=> 5,10-Methenyltetrahydrofolate. 5,10-Methylenetetrahydrofolate + NADP+ <=> 5,10-Methenyltetrahydrofolate + NADPH (R01220, EC 1.5.1.5). Catalysed by methylenetetrahydrofolate dehydrogenase (NADP+) / methenyltetrahydrofolate cyclohydrolase: K426_06495.
3) 5,10-Methenyltetrahydrofolate <=> 10-Formyltetrahydrofolate. 5,10-Methenyltetrahydrofolate + H2O <=> 10-Formyltetrahydrofolate + H+ (R01655, EC 3.5.4.9). Catalysed by methylenetetrahydrofolate dehydrogenase (NADP+) / methenyltetrahydrofolate cyclohydrolase: K426_06495.
4) 10-Formyltetrahydrofolate <=> Tetrahydrofolate. Reaction R00943. No gene is listed for this step.

Reaction sequence 2 (genes listed for only part of it):
1) L-Methionine => S-Adenosyl-L-methionine. Orthophosphate + Diphosphate + S-Adenosyl-L-methionine <=> ATP + L-Methionine + H2O (R00177, EC 2.5.1.6). Catalysed by S-adenosylmethionine synthetase: K426_04545, K426_07430.
2) S-Adenosyl-L-methionine => S-Adenosyl-L-homocysteine. Reaction R04858. No gene is listed for this step.
3) S-Adenosyl-L-homocysteine => L-Homocysteine. S-Adenosyl-L-homocysteine + H2O <=> Adenosine + L-Homocysteine (R00192, EC 3.13.2.1). Catalysed by adenosylhomocysteinase: K426_13150.
4) L-Serine + L-Homocysteine => L-Cystathionine. Reaction R01290. No gene is listed for this step.

Further reactions:
* 5-Methyltetrahydrofolate <=> Tetrahydrofolate. 5-Methyltetrahydrofolate + L-Homocysteine <=> Tetrahydrofolate + L-Methionine (R00946, EC 2.1.1.13). Catalysed by 5-methyltetrahydrofolate--homocysteine methyltransferase: K426_05810, K426_05815.
* Tetrahydrofolate <=> 5,10-Methylenetetrahydrofolate. [Protein]-S8-aminomethyldihydrolipoyllysine + Tetrahydrofolate <=> Dihydrolipoylprotein + 5,10-Methylenetetrahydrofolate + Ammonia (R04125, EC 2.1.2.10). Catalysed by glycine cleavage system T protein (aminomethyltransferase): gcvT (K426_16550).
* 5,10-Methylenetetrahydrofolate <=> Dihydrofolate. dUMP + 5,10-Methylenetetrahydrofolate <=> Dihydrofolate + dTMP (R02101, EC 2.1.1.45). Catalysed by thymidylate synthase: K426_07815.
* Dihydrofolate <=> Tetrahydrofolate. Tetrahydrofolate + NAD+ <=> Dihydrofolate + NADH + H+ (R00936, EC 1.5.1.3). Catalysed by dihydrofolate reductase: K426_14420.
* Dihydrofolate <=> Tetrahydrofolate. Tetrahydrofolate + NADP+ <=> Dihydrofolate + NADPH + H+ (R00939, EC 1.5.1.3). Catalysed by dihydrofolate reductase: K426_14420.
* 5,10-Methylenetetrahydrofolate => 5-Methyltetrahydrofolate. 5-Methyltetrahydrofolate + NAD+ <=> 5,10-Methylenetetrahydrofolate + NADH + H+ (R07168, EC 1.5.1.54). Catalysed by methylenetetrahydrofolate reductase (NADH): K426_05805.
* 5,10-Methenyltetrahydrofolate => Folinic acid. Folinic acid <=> 5,10-Methenyltetrahydrofolate + H2O (R02300, EC 2.1.2.10). Catalysed by glycine cleavage system T protein (aminomethyltransferase): gcvT.
* Folinic acid => 5,10-Methenyltetrahydrofolate. ATP + Folinic acid + H+ <=> ADP + Orthophosphate + 5,10-Methenyltetrahydrofolate (R02301, EC 6.3.3.2). Catalysed by 5-formyltetrahydrofolate cyclo-ligase: K426_07850.
* 5,10-Methenyltetrahydrofolate => Tetrahydrofolate. 5'-Phosphoribosylglycinamide + 5,10-Methenyltetrahydrofolate + H2O <=> 5'-Phosphoribosyl-N-formylglycinamide + Tetrahydrofolate (R04326, EC 2.1.2.2). Catalysed by phosphoribosylglycinamide formyltransferase 1: K426_05840.
* 10-Formyltetrahydrofolate => Tetrahydrofolate. 10-Formyltetrahydrofolate + H2O <=> Formate + Tetrahydrofolate (R00944, EC 3.5.1.10). Catalysed by formyltetrahydrofolate deformylase: K426_09670, purU (K426_16125).
* 10-Formyltetrahydrofolate <=> Tetrahydrofolate. 10-Formyltetrahydrofolate + 5'-Phosphoribosylglycinamide <=> Tetrahydrofolate + 5'-Phosphoribosyl-N-formylglycinamide (R04325, EC 2.1.2.2). Catalysed by phosphoribosylglycinamide formyltransferase 1: K426_05840.
* 10-Formyltetrahydrofolate <=> Tetrahydrofolate. 10-Formyltetrahydrofolate + 1-(5'-Phosphoribosyl)-5-amino-4-imidazolecarboxamide <=> Tetrahydrofolate + 1-(5'-Phosphoribosyl)-5-formamido-4-imidazolecarboxamide (R04560, EC 2.1.2.3). Catalysed by phosphoribosylaminoimidazolecarboxamide formyltransferase / IMP cyclohydrolase: purH (K426_18360).
* Folate => Tetrahydrofolate. Tetrahydrofolate + 2 NAD+ <=> Folate + 2 NADH + 2 H+ (R00937, EC 1.5.1.3). Catalysed by dihydrofolate reductase: K426_14420.
* Folate => Tetrahydrofolate. Tetrahydrofolate + 2 NADP+ <=> Folate + 2 NADPH + 2 H+ (R00940, EC 1.5.1.3). Catalysed by dihydrofolate reductase: K426_14420.
* Folate <=> Dihydrofolate. Dihydrofolate + NAD+ <=> Folate + NADH + H+ (R02235, EC 1.5.1.3). Catalysed by dihydrofolate reductase: K426_14420.
* Folate <=> Dihydrofolate. Dihydrofolate + NADP+ <=> Folate + NADPH + H+ (R02236, EC 1.5.1.3). Catalysed by dihydrofolate reductase: K426_14420.

Other genes on the map:
* K426_16540: glycine dehydrogenase subunit 1 [K00282; EC 1.4.4.2]
* K426_16535: glycine dehydrogenase subunit 2 [K00283; EC 1.4.4.2]
* K426_14080: dihydrolipoamide dehydrogenase [K00382; EC 1.8.1.4]
* K426_14860: dihydrolipoamide dehydrogenase [K00382; EC 1.8.1.4]
* K426_16545: glycine cleavage system protein H [K02437]

The pathway described above: One carbon pool by folate - Sphingobium sp. TKS
KEGG pathway spht00670
Class: Metabolism > Metabolism of cofactors and vitamins

Modules complete in this genome:
* Glycine cleavage system (M00621)
